Organism: Castellaniella defragrans 65Phen, genome GCF_000612685.1 (Betaproteobacteria); 22 of 37 orthologous groups of one pathway present.

- FlgN, Flagellar biosynthesis/type III secretory pathway chaperone FlgN (COG3418): BN940_RS11460 (WP_043683166.1, 145 aa)
- MltE, Lytic murein transglycosylase or regulatory protein (may contain LysM/invasin domain), includes type III secretion system proteins IagB/IpgF/YsaH (COG0741): BN940_RS02300 (WP_052355538.1, 690 aa), BN940_RS16985 (WP_043684996.1, 468 aa), BN940_RS19545 (WP_242404207.1, 328 aa)
- LcrH, Type III secretion system chaperone LcrH/SycD/CesD/SicA/SscA/SscB, contains TPR repeats (COG6021): BN940_RS03935 (WP_052355589.1, 167 aa), BN940_RS03950 (WP_043680370.1, 158 aa)
- SctD, Type III secretion system inner ring protein YscD/PrgH/EscD/HrpQ, SctD family (COG6011): BN940_RS03890 (WP_043680343.1, 451 aa)
- SctE, Type III secretion system needle tip translocon YopB/SipB/EspD/SseC/AopB, SctE family (COG5613): BN940_RS03945 (WP_084330502.1, 424 aa)
- SctI, Type III secretion system inner rod protein YscI/LcrO/PrgJ/MxiI/HrpB, SctI family (COG6013): BN940_RS03960 (WP_043680375.1, 141 aa)
- SctJ, Type III secretion system inner ring protein YscJ/PrgK/MxiJ/HrcJ, SctJ family (COG4669): BN940_RS03965 (WP_043680377.1, 281 aa)
- SctL, Flagellar biosynthesis/Type III secretion system stator protein FliH/YscL/OrgB/HrpE, SctL family (COG1317): BN940_RS03975 (WP_043680381.1, 212 aa), BN940_RS11330 (WP_043683103.1, 257 aa)
- SctN, Flagellar biosynthesis/Type III secretion system ATPase FliI/YscN/InvC/EscN, SctN family (COG1157): BN940_RS03980 (WP_084330503.1, 445 aa), BN940_RS11335 (WP_052355809.1, 487 aa)
- SctO, Type III secretion system central stalk protein YscO/InvI, SctO family (COG6015): BN940_RS03985 (WP_043680384.1, 168 aa)
- SctQ, Flagellar biosynthesis/Type III secretion system protein FliN/YscQ/SpaO/HrcQ, SctQ family (COG1886): BN940_RS03995 (WP_043680386.1, 355 aa), BN940_RS11360 (WP_242404320.1, 145 aa)
- SctR, Type III secretion system protein YscR/SpaP/EscR/HrcR, SctR family (COG4790): BN940_RS04000 (WP_043680390.1, 226 aa)
- SctS, Type III secretion system protein YscS/SpaQ/EscS/HrcS, SctS family (COG4794): BN940_RS04005 (WP_043680393.1, 88 aa)
- SctT, Type III secretion system protein YscT/SpaR/EscT/HrcT, SctT family (COG4791): BN940_RS04010 (WP_043680396.1, 266 aa)
- SctU, Type III secretion system protein YscU/SpaS/EscU/HrcU, SctU family (COG4792): BN940_RS04015 (WP_043680398.1, 350 aa)
- SctV, Type III secretion system gate protein YscV/InvA/EscV/HrcV, SctV family (COG4789): BN940_RS03895 (WP_043680346.1, 698 aa)
- SctW, Type III secretion system gate keeper YopN/LcrE/InvE/HrpJ, SctW family (COG6017): BN940_RS03915 (WP_043680354.1, 369 aa)
- SycN, Type III secretion system chaperone SycN (COG6023): BN940_RS03910 (WP_043680351.1, 127 aa)
- TyeA, Type III secretion system gate regulator TyeA, interacts with or fused to YopN/HrpJ/SctW (COG6024): BN940_RS03915 (WP_043680354.1, 369 aa)
- YlqH, Type III secretion system substrate exporter, FlhB-like (COG2257): BN940_RS11310 (WP_052355808.1, 120 aa)
- YscB, Type III secretion system pore protein YscB, YscB/CesT family (COG6020): BN940_RS03870 (WP_084330501.1, 161 aa), BN940_RS03875 (WP_043680335.1, 146 aa), BN940_RS04020 (WP_043680401.1, 132 aa), BN940_RS04030 (WP_043680403.1, 152 aa)
- YscX, Type III secretion system regulator YscX (COG6022): BN940_RS03905 (WP_043680349.1, 133 aa)
Not found in this genome: LcrQ (COG6030), SctA (COG6009), SctB (COG6010), SctF (COG6012), SctG (COG3126), SctK (COG6014), SctP (COG6016), YopE (COG6025), YopH (COG5599), YopM (COG4886), YopP (COG6026), YopR (COG6028), YopT (COG6029), YscE (COG6019), YscG (COG6018)

Pathway or system: Type III secretion system.
